Fine-Lubinsky Syndrome
Mus musculus, Rat Genome Database disease ontology annotations

Identifier: DOID:9000793
Synonyms: Brachycephaly, deafness, cataract and mental retardation; Brachycephaly, deafness, cataract, microstomia, and impaired intellectual development; Brachycephaly, deafness, cataract, microstomia, and mental retardation
Parent terms: is a intellectual disability; is a syndrome; is a craniosynostosis; is a cataract; is a Multiple Abnormalities; is a Deafness
Evidence codes: ISO sequence orthology

Genes annotated directly (3):
- Hdlbp (high density lipoprotein (HDL) binding protein): ISO from ClinVar PMID:25741868
- Por (cytochrome p450 oxidoreductase): ISO from ClinVar PMID:22162478
- Slc39a13 (solute carrier family 39 (metal ion transporter), member 13): ISO from ClinVar PMID:25741868
